Pathway: Sulfur relay system - Gloeomargarita lithophora
KEGG pathway glt04122
Organism: Gloeomargarita lithophora (Prokaryotes > Bacteria > Cyanobacteriota > Gloeomargarita)
Projected from a reference pathway through KEGG orthologs, so not all of it need apply to this organism.
Class: Genetic Information Processing > Folding, sorting and degradation

[Interactions and regulation (reference wiring, genes placed by orthology)]
* GlitD10_2388 [iscS]/GlitD10_2619 [iscS] activates GlitD10_2342 [TST].
* moaD-1/moaD-2 binds GlitD10_1741 [moeZR].
* moaD-1/moaD-2 activates moaE.
* GlitD10_2388 [iscS]/GlitD10_2619 [iscS] activates GlitD10_1741 [moeZR].

[Genes]
* GlitD10_2388: aromatic amino acid beta-eliminating lyase/threonine aldolase [K04487; EC 2.8.1.7]
* GlitD10_2619: class V aminotransferase [K04487; EC 2.8.1.7]
* GlitD10_2342: rhodanese-like domain protein [K01011; EC 2.8.1.1, 2.8.1.2]
* trmU (GlitD10_1411): tRNA (5-methylaminomethyl-2-thiouridylate)-methyltransferase [K00566; EC 2.8.1.13]
* moaE (GlitD10_1760): molybdopterin converting factor, subunit 2 [K03635; EC 2.8.1.12]
* moaA (GlitD10_1757): molybdenum cofactor biosynthesis protein A [K03639; EC 4.1.99.22]
* moaD-1 (GlitD10_1759): molybdopterin converting factor, subunit 1 [K03636]
* moaD-2 (GlitD10_2101): Molybdopterin converting factor, small subunit [K03636]
* GlitD10_1741: Dinucleotide-utilizing enzymes involved in molybdopterin and thiamine biosynthesis family 2 [K21147; EC 2.7.7.80, 2.7.7.-, 2.8.1.11, 2.8.1.-]
* moaC (GlitD10_1758): bifunctional molybdopterin-guanine dinucleotide biosynthesis protein MoaC/MobA [K03637; EC 4.6.1.17]
* thiS (GlitD10_2875): Sulfur transfer protein involved in thiamine biosynthesis [K03154]
